Wighteone and luteone biosynthesis

Organism: Corymbia citriodora
Source: Plant Reactome R-CCI-1119472; GO: flavonoid phytoalexin biosynthetic process (GO:0009716)

Inferred computationally, by protein orthology, from the curated rice pathway; names of forms and residue numbers follow that pathway's proteins.

Part of: Secondary metabolism

Steps, following the curated links (steps without a link are placed after those that make their inputs):

1. genistein+dimethylallyl-PP->lupiwighteone+diphosphate
Equation: genistein + DMAPP → lupiwighteone + PPi
Compartment: cytosol
Where:
  DMAPP = prenyl diphosphate
Followed by: step 2, step 3

2. genistein+dimethylallyl-PP->isowighteone+diphosphate
Equation: genistein + DMAPP → isowighteone + PPi
Compartment: cytosol
Followed by: step 3

3. genistein+dimethylallyl-PP->wighteone+diphosphate
Equation: genistein + DMAPP → wighteone + PPi
Compartment: cytosol

4. 2'-hydroxygenistein+dimethylallyl-PP->luteone+diphosphate
Equation: 2'-hydroxygenistein + DMAPP → luteone + PPi
Compartment: cytosol

5. 2'-hydroxygenistein+dimethylallyl-PP->phaseoluteone+diphosphate
Equation: 2'-hydroxygenistein + DMAPP → phaseoluteone + PPi
Compartment: cytosol